One subsystem of EMBL GEMs Xanthomonas sacchari R1, a genome-scale metabolic model of Xanthomonas sacchari R1: 33 reactions and 27 genes.
The model file names no subsystems; reactions are grouped by the subsystem or pathway that their identifiers have in BiGG, VMH, KEGG or MetaCyc, so a group may be only a fragment of its pathway.

1. Arsenate reductase, EC 1.20.4.1
   Arsenate + 2 Reduced glutathione => Arsenite + Oxidized glutathione + H2O  (cytosol)

2. Calcium / sodium antiporter (1:1)
   Calcium [cytosol] + Sodium [periplasm] <=> Sodium [cytosol] + Calcium [periplasm]
   Genes: WP_043093590.1

3. Chloride transport out via proton antiport (2:1) (periplasm)
   H+ [cytosol] + 2 Chloride [periplasm] => 2 Chloride [cytosol] + H+ [periplasm]
   Genes: WP_043095657.1

4. FMNH2-dependent monooxygenase (butanesulfonate), EC 1.14.14.5
   Butanesulfonate + Reduced FMN + O2 => Butanal + FMN + H+ + H2O + Sulfite  (cytosol)

5. Iron (II) transport via ABC system (periplasm)
   ATP [cytosol] + H2O [cytosol] + Fe2+ [periplasm] => ADP [cytosol] + Fe2+ [cytosol] + H+ [cytosol] + Phosphate [cytosol]
   Genes: WP_043094607.1 or WP_043095777.1

6. Iron (+2) transport in via permease (no H+)
   Fe2+ [periplasm] => Fe2+ [cytosol]
   Genes: WP_043092115.1

7. Enterochelin transport (secretion periplasm)
   Enterochelin [periplasm] + H+ [periplasm] => H+ [cytosol] + Enterochelin [extracellular space]
   Genes: WP_043092424.1 or WP_043094819.1

8. Magnesium (+2) transport in via diffusion
   Magnesium [periplasm] => Magnesium [cytosol]
   Genes: WP_043093467.1

9. Magnesium (Mg+2) ABC transporter (ubtake, periplasm), EC 3.6.3.2
   ATP [cytosol] + H2O [cytosol] + Magnesium [periplasm] => ADP [cytosol] + H+ [cytosol] + Magnesium [cytosol] + Phosphate [cytosol]
   Genes: RAB71_RS00165 [WP_010343028_1]

10. Molybdate transport via ABC system (periplasm), EC 3.6.3.29
   ATP [cytosol] + H2O [cytosol] + Molybdate [periplasm] => ADP [cytosol] + H+ [cytosol] + Molybdate [cytosol] + Phosphate [cytosol]
   Genes: (WP_017909969.1 and WP_043094924.1 and WP_043094925.1) or (WP_017917609.1 and WP_043092968.1 and WP_043092970.1 and WP_082028895.1)

11. Sodium transport out via proton antiport (cytoplasm to periplasm)
   Sodium [cytosol] + H+ [periplasm] => H+ [cytosol] + Sodium [periplasm]
   Genes: WP_043092762.1 or WP_043092844.1

12. Ammonia reversible transport (periplasm)
   Ammonium [periplasm] <=> Ammonium [cytosol]
   Genes: WP_026144356.1 (can also be spontaneous)

13. O2 transport via diffusion (periplasm)
   O2 [periplasm] <=> O2 [cytosol]
   Genes: none (spontaneous)

14. Phosphate reversible transport via symport (periplasm)
   H+ [periplasm] + Phosphate [periplasm] <=> H+ [cytosol] + Phosphate [cytosol]
   Genes: WP_043090722.1

15. Salmochelin S4 Fe III transport via ABC system periplasm
   ATP [cytosol] + H2O [cytosol] + Salmochelin-S4-Fe-III [periplasm] => ADP [cytosol] + H+ [cytosol] + Phosphate [cytosol] + Salmochelin-S4-Fe-III [cytosol]

16. Salmochelin S4 Fe III reduction Fe III unloading
   Reduced FMN + 2 Salmochelin-S4-Fe-III => 2 Fe2+ + FMN + 2 H+ + 2 Salmochelin-S4  (cytosol)

17. Salmochelin S4 transport secretion periplasm
   H+ [periplasm] + Salmochelin-S4 [periplasm] => H+ [cytosol] + Salmochelin-S4 [extracellular space]

18. Sulfate transport via ABC system (periplasm), EC 3.6.3.25
   ATP [cytosol] + H2O [cytosol] + Sulfate [periplasm] => ADP [cytosol] + H+ [cytosol] + Phosphate [cytosol] + Sulfate [cytosol]
   Genes: (WP_017909969.1 and WP_043094924.1 and WP_043094925.1) or (WP_017917609.1 and WP_043092968.1 and WP_043092970.1 and WP_082028895.1)

19. Thiosulfate transport via ABC system (periplasm), EC 3.6.3.25
   ATP [cytosol] + H2O [cytosol] + Thiosulfate [periplasm] => ADP [cytosol] + H+ [cytosol] + Phosphate [cytosol] + Thiosulfate [cytosol]
   Genes: WP_017917609.1 and WP_043092968.1 and WP_043092970.1 and WP_082028895.1

20. Cadmium (Cd+2) transport out via proton antiport (periplasm)
   Cadmium [cytosol] + H+ [periplasm] => H+ [cytosol] + Cadmium [periplasm]
   Genes: WP_043091991.1 or WP_043092738.1

21. Cadmium (+2) transport in via permease (no H+)
   Cadmium [periplasm] => Cadmium [cytosol]
   Genes: WP_043092115.1

22. Cobalt (Co+2) transport out via proton antiport (periplasm)
   Co2+ [cytosol] + H+ [periplasm] => H+ [cytosol] + Co2+ [periplasm]
   Genes: WP_043091991.1 or WP_043092738.1

23. Cobalt transport in via permease (no H+)
   Co2+ [periplasm] => Co2+ [cytosol]
   Genes: WP_043092115.1 or WP_043093467.1

24. Copper (Cu+2) ABC transporter (periplasm), EC 3.6.3.4
   ATP [cytosol] + Cu2+ [cytosol] + H2O [cytosol] => ADP [cytosol] + H+ [cytosol] + Phosphate [cytosol] + Cu2+ [periplasm]
   Genes: WP_043093355.1

25. Copper transport in via permease (no H+)
   Cu2+ [periplasm] => Cu2+ [cytosol]
   Genes: WP_043092115.1

26. Potassium transport in via proton symport (periplasm)
   H+ [periplasm] + Potassium [periplasm] => H+ [cytosol] + Potassium [cytosol]
   Genes: WP_043091799.1

27. Potassium transport out via proton antiport (periplasm)
   Potassium [cytosol] + H+ [periplasm] => H+ [cytosol] + Potassium [periplasm]
   Genes: WP_043091785.1 or WP_043092096.1 or WP_043092844.1 or WP_043093693.1

28. Manganese (Mn+2) transport out via proton antiport (periplasm)
   Mn2+ [cytosol] + H+ [periplasm] => H+ [cytosol] + Mn2+ [periplasm]
   Genes: WP_043091991.1 or WP_043092738.1

29. Manganese transport in via permease (no H+)
   Mn2+ [periplasm] => Mn2+ [cytosol]
   Genes: WP_043092115.1

30. Nickle (Ni+2) transport out via proton antiport (periplasm)
   Nickel [cytosol] + H+ [periplasm] => H+ [cytosol] + Nickel [periplasm]
   Genes: WP_043091991.1 or WP_043092738.1

31. Nickel (+2) transport in via permease (no H+)
   Nickel [periplasm] => Nickel [cytosol]
   Genes: WP_043093467.1

32. Zinc (Zn+2) transport out via proton antiport (periplasm)
   Zinc [cytosol] + H+ [periplasm] => H+ [cytosol] + Zinc [periplasm]
   Genes: WP_043091991.1 or WP_043092738.1

33. Zinc transport in via permease (no H+)
   Zinc [periplasm] => Zinc [cytosol]
   Genes: WP_043092115.1

Genes: WP_043093590.1, WP_043091991.1, WP_043092738.1, WP_043092115.1, WP_043095657.1, WP_043093467.1, WP_043093355.1, WP_043094607.1, WP_043095777.1, WP_043092424.1, WP_043094819.1, WP_043091799.1, WP_043091785.1, WP_043092096.1, WP_043092844.1, WP_043093693.1, RAB71_RS00165, WP_017909969.1, WP_043094924.1, WP_043094925.1, WP_017917609.1, WP_043092968.1, WP_043092970.1, WP_082028895.1, WP_043092762.1, WP_026144356.1, WP_043090722.1

Subsystem: Inorganic Ion Transport and Metabolism